CMP-3-deoxy-D-manno-octulosonate biosynthesis in Limihaloglobus sulfuriphilus

Class: Nucleotide-sugar biosynthesis. Proteins placed by automatic annotation (unreviewed entries).

Sub-pathway: CMP-3-deoxy-D-manno-octulosonate from 3-deoxy-D-manno-octulosonate and CTP
Step 1 of 1: 3-deoxy-manno-octulosonate cytidylyltransferase (EC 2.7.7.38). Genes: kpsU (SMSP2_01457, A0A1Q2MEG3)
  3-deoxy-alpha-D-manno-oct-2-ulosonate + CTP = CMP-3-deoxy-beta-D-manno-octulosonate + diphosphate [RHEA:23448]
